Tryptophan metabolism - Callorhinchus milii (elephant shark)
KEGG pathway cmk00380
Organism: Callorhinchus milii (elephant shark) (Eukaryotes > Animals > other Vertebrates > Cartilaginous fishes)
The steps and any description are KEGG's general ones. This genome's genes are matched to them by orthology.
Class: Metabolism > Amino acid metabolism

## Tryptophan metabolism, tryptophan => kynurenine => 2-aminomuconate (module M00038, complete in this genome)
(1) L-Tryptophan => L-Formylkynurenine. L-Tryptophan + Oxygen <=> L-Formylkynurenine (R00678, EC 1.13.11.11, 1.13.11.52). Catalysed by tryptophan 2,3-dioxygenase: 103187176, 121849598, 121851514; indoleamine 2,3-dioxygenase: ido1 (103191437).
(2) L-Formylkynurenine => L-Kynurenine. L-Formylkynurenine + H2O <=> Formate + L-Kynurenine (R01959, EC 3.5.1.9). Catalysed by arylformamidase: afmid (103175558).
(3) L-Kynurenine => 3-Hydroxy-L-kynurenine. L-Kynurenine + Oxygen + NADPH + H+ <=> 3-Hydroxy-L-kynurenine + NADP+ + H2O (R01960, EC 1.14.13.9). Catalysed by kynurenine 3-monooxygenase: 103171596.
(4) 3-Hydroxy-L-kynurenine => 3-Hydroxyanthranilate. 3-Hydroxy-L-kynurenine + H2O <=> 3-Hydroxyanthranilate + L-Alanine (R02668, EC 3.7.1.3). Catalysed by kynureninase: kynu (103180475).
(5) 3-Hydroxyanthranilate => 2-Amino-3-carboxymuconate semialdehyde. 3-Hydroxyanthranilate + Oxygen <=> 2-Amino-3-carboxymuconate semialdehyde (R02665, EC 1.13.11.6). Catalysed by 3-hydroxyanthranilate 3,4-dioxygenase: haao (103177992).
(6) 2-Amino-3-carboxymuconate semialdehyde => 2-Aminomuconate semialdehyde. 2-Amino-3-carboxymuconate semialdehyde <=> 2-Aminomuconate semialdehyde + CO2 (R04323, EC 4.1.1.45). Catalysed by aminocarboxymuconate-semialdehyde decarboxylase: acmsd (103180381).
(7) 2-Aminomuconate semialdehyde => 2-Aminomuconate. 2-Aminomuconate semialdehyde + NAD+ + H2O <=> 2-Aminomuconate + H+ + NADH (R03889, EC 1.2.1.32). Catalysed by aminomuconate-semialdehyde dehydrogenase: aldh8a1 (103178338).

## Melatonin biosynthesis, animals, tryptophan => serotonin => melatonin (module M00037, complete in this genome)
(1) L-Tryptophan => 5-Hydroxy-L-tryptophan. Tetrahydrobiopterin + L-Tryptophan + Oxygen <=> 5-Hydroxy-L-tryptophan + Dihydrobiopterin + H2O (R01814, EC 1.14.16.4). Catalysed by tryptophan 5-monooxygenase: 103174831, 103185330.
(2) 5-Hydroxy-L-tryptophan => Serotonin. 5-Hydroxy-L-tryptophan <=> Serotonin + CO2 (R02701, EC 4.1.1.28). Catalysed by aromatic-L-amino-acid/L-tryptophan decarboxylase: ddc (103181195).
(3) Serotonin => N-Acetylserotonin. Acetyl-CoA + Serotonin <=> CoA + N-Acetylserotonin (R02911, EC 2.3.1.87). Catalysed by arylalkylamine N-acetyltransferase: aanat2 (103188407).
(4) N-Acetylserotonin => Melatonin. S-Adenosyl-L-methionine + N-Acetylserotonin <=> S-Adenosyl-L-homocysteine + Melatonin (R03130, EC 2.1.1.4). Catalysed by acetylserotonin O-methyltransferase: 103177093.

## Further reactions
- L-Tryptophan => Tryptamine. L-Tryptophan <=> Tryptamine + CO2 (R00685, EC 4.1.1.105, 4.1.1.28). Catalysed by aromatic-L-amino-acid/L-tryptophan decarboxylase: ddc.
- 3-Hydroxyanthranilate => Cinnavalininate. 2 3-Hydroxyanthranilate + 4 Oxygen <=> Cinnavalininate + 2 Superoxide + 2 Hydrogen peroxide + 2 H+ (R02670, EC 1.11.1.6). Catalysed by catalase: cat (103186029).
- Indole-3-acetaldehyde => Indole-3-acetate. Indole-3-acetaldehyde + NAD+ + H2O <=> Indole-3-acetate + NADH + H+ (R02678, EC 1.2.1.3). Catalysed by aldehyde dehydrogenase (NAD+): aldh16a1 (103189441), 103186924, 103184053; aldehyde dehydrogenase family 9 member A1: aldh9a1a.1 (103180031); aldehyde dehydrogenase family 7 member A1: aldh7a1 (103182361).
- L-Formylkynurenine => Formylanthranilate. L-Formylkynurenine + H2O <=> Formylanthranilate + L-Alanine (R03936, EC 3.7.1.3). Catalysed by kynureninase: kynu.
- Formylanthranilate => Anthranilate. Formylanthranilate + H2O <=> Formate + Anthranilate (R00988, EC 3.5.1.9). Catalysed by arylformamidase: afmid.
- L-Kynurenine => Anthranilate. L-Kynurenine + H2O <=> Anthranilate + L-Alanine (R00987, EC 3.7.1.3). Catalysed by kynureninase: kynu.
- L-Kynurenine => 4-(2-Aminophenyl)-2,4-dioxobutanoate. L-Kynurenine + 2-Oxoglutarate <=> 4-(2-Aminophenyl)-2,4-dioxobutanoate + L-Glutamate (R01956, EC 2.6.1.7). Catalysed by kynurenine---oxoglutarate transaminase / cysteine-S-conjugate beta-lyase / glutamine---phenylpyruvate transaminase: 103174679, kyat1 (103171755); kynurenine/2-aminoadipate aminotransferase: aadat (103180238).
- 3-Hydroxy-L-kynurenine => 4-(2-Amino-3-hydroxyphenyl)-2,4-dioxobutanoate. 3-Hydroxy-L-kynurenine + 2-Oxoglutarate <=> 4-(2-Amino-3-hydroxyphenyl)-2,4-dioxobutanoate + L-Glutamate (R04171, EC 2.6.1.7). Catalysed by kynurenine---oxoglutarate transaminase / cysteine-S-conjugate beta-lyase / glutamine---phenylpyruvate transaminase: 103174679, kyat1; kynurenine/2-aminoadipate aminotransferase: aadat.
- 3-Hydroxykynurenamine => 4,8-Dihydroxyquinoline. 3-Hydroxykynurenamine + Oxygen <=> 4,8-Dihydroxyquinoline + Ammonia + Hydrogen peroxide (R04907, EC 1.4.3.4). Catalysed by monoamine oxidase: maoa (103183911), 103177252.
- 2-Oxoadipate => Glutaryl-CoA. 2-Oxoadipate + CoA + NAD+ <=> Glutaryl-CoA + CO2 + NADH + H+ (R01933, EC 1.2.1.-). Catalysed by dihydrolipoyl dehydrogenase: dldh (103189342); 2-oxoglutarate dehydrogenase E2 component (dihydrolipoamide succinyltransferase): dlst (103188491); 2-oxoadipate dehydrogenase E1 component: dhtkd1 (103187915).
- Crotonoyl-CoA => (S)-3-Hydroxybutanoyl-CoA. (S)-3-Hydroxybutanoyl-CoA <=> Crotonoyl-CoA + H2O (R03026, EC 4.2.1.17). Catalysed by enoyl-CoA hydratase: echs1 (103182105); enoyl-CoA hydratase / long-chain 3-hydroxyacyl-CoA dehydrogenase: 103183149.
- (S)-3-Hydroxybutanoyl-CoA => Acetoacetyl-CoA. (S)-3-Hydroxybutanoyl-CoA + NAD+ <=> Acetoacetyl-CoA + NADH + H+ (R01975, EC 1.1.1.35). Catalysed by 3-hydroxyacyl-CoA dehydrogenase: hadh (103182114).
- Acetoacetyl-CoA => Acetyl-CoA. 2 Acetyl-CoA <=> CoA + Acetoacetyl-CoA (R00238, EC 2.3.1.9). Catalysed by acetyl-CoA C-acetyltransferase: 103178593, acat1 (103186520), 103191217, 121848070.
- 5-Hydroxy-L-tryptophan => 5-Hydroxy-N-formylkynurenine. 5-Hydroxy-L-tryptophan + Oxygen <=> 5-Hydroxy-N-formylkynurenine (R02702, EC 1.13.11.52). Catalysed by indoleamine 2,3-dioxygenase: ido1.
- 5-Hydroxy-N-formylkynurenine => 5-Hydroxykynurenine. 5-Hydroxy-N-formylkynurenine + H2O <=> 5-Hydroxykynurenine + Formate (R04911, EC 3.5.1.9). Catalysed by arylformamidase: afmid.
- 5-Hydroxykynurenine => 5-Hydroxykynurenamine. 5-Hydroxykynurenamine + CO2 <=> 5-Hydroxykynurenine (R04909, EC 4.1.1.28). Catalysed by aromatic-L-amino-acid/L-tryptophan decarboxylase: ddc.
- 5-Hydroxykynurenamine => 4,6-Dihydroxyquinoline. 5-Hydroxykynurenamine + H2O + Oxygen <=> 4,6-Dihydroxyquinoline + Ammonia + Hydrogen peroxide + H2O (R04908, EC 1.4.3.4). Catalysed by monoamine oxidase: maoa, 103177252.
- Serotonin => 5-Hydroxyindoleacetaldehyde. Serotonin + H2O + Oxygen <=> 5-Hydroxyindoleacetaldehyde + Ammonia + Hydrogen peroxide (R02908, EC 1.4.3.4). Catalysed by monoamine oxidase: maoa, 103177252.
- 5-Hydroxyindoleacetaldehyde => 5-Hydroxyindoleacetate. 5-Hydroxyindoleacetaldehyde + NAD+ + H2O <=> 5-Hydroxyindoleacetate + H+ + NADH (R04903, EC 1.2.1.3). Catalysed by aldehyde dehydrogenase (NAD+): aldh16a1, 103186924, 103184053; aldehyde dehydrogenase family 9 member A1: aldh9a1a.1; aldehyde dehydrogenase family 7 member A1: aldh7a1.
- 5-Hydroxyindoleacetate => 5-Methoxyindoleacetate. S-Adenosyl-L-methionine + 5-Hydroxyindoleacetate <=> S-Adenosyl-L-homocysteine + 5-Methoxyindoleacetate (R04905, EC 2.1.1.4). Catalysed by acetylserotonin O-methyltransferase: 103177093.
- Serotonin => Formyl-5-hydroxykynurenamine. Serotonin + Oxygen <=> Formyl-5-hydroxykynurenamine (R02909, EC 1.13.11.52). Catalysed by indoleamine 2,3-dioxygenase: ido1.
- Melatonin => Formyl-N-acetyl-5-methoxykynurenamine. Melatonin + Oxygen <=> Formyl-N-acetyl-5-methoxykynurenamine (R03628, EC 1.13.11.52). Catalysed by indoleamine 2,3-dioxygenase: ido1.
- Melatonin => 6-Hydroxymelatonin. Melatonin + [Reduced NADPH---hemoprotein reductase] + Oxygen <=> 6-Hydroxymelatonin + [Oxidized NADPH---hemoprotein reductase] + H2O (R03629, EC 1.14.14.1). Catalysed by cytochrome P450 family 1 subfamily B1: cyp1b1 (103178928).
- Tryptamine => Indole-3-acetaldehyde. Tryptamine + H2O + Oxygen <=> Indole-3-acetaldehyde + Ammonia + Hydrogen peroxide (R02173, EC 1.4.3.4). Catalysed by monoamine oxidase: maoa, 103177252.

## Compounds on the reference map, across all species
Acetyl-CoA; L-Tryptophan; Anthranilate; 2-Oxoadipate; L-Kynurenine; Indolepyruvate; Acetoacetyl-CoA; Tryptamine; Indole; Glutaryl-CoA; 3-Hydroxyanthranilate; Indole-3-acetaldehyde; 5-Hydroxy-L-tryptophan; Serotonin; Crotonoyl-CoA; Indole-3-acetate; Indole-3-ethanol; N-Acetylserotonin; 7,8-Dihydroxykynurenate; (S)-3-Hydroxybutanoyl-CoA; 7,8-Dihydro-7,8-dihydroxykynurenate; 4-(2-Aminophenyl)-2,4-dioxobutanoate; Melatonin; 4-Hydroxy-2-quinolinecarboxylic acid; 2-Aminophenol; 2-Aminophenoxazin-3-one; N-Acetylisatin; 2-Aminomuconate; N-Acetylindoxyl; Xanthurenic acid; (Indol-3-yl)acetamide; L-Formylkynurenine; 2,3-Dihydroxyindole; Indole-3-acetaldehyde oxime; 3-Indoleacetonitrile; 3-Hydroxy-L-kynurenine; (Indol-3-yl)glycolaldehyde; gamma-Oxalocrotonate; 2-Formylaminobenzaldehyde; Quinolinate; 2-Aminomuconate semialdehyde; 2-Amino-3-carboxymuconate semialdehyde; 5-Hydroxyindoleacetaldehyde; 5-Hydroxyindoleacetate; 3-Hydroxykynurenamine; 4,8-Dihydroxyquinoline; 5-Hydroxykynurenamine; 4,6-Dihydroxyquinoline; Cinnavalininate; 5-(3'-Carboxy-3'-oxopropenyl)-4,6-dihydroxypicolinate; Formyl-N-acetyl-5-methoxykynurenamine; 6-Hydroxymelatonin; 3-Methylindolepyruvate; 4-(2-Amino-3-hydroxyphenyl)-2,4-dioxobutanoate; 5-Hydroxyindolepyruvate; Formyl-5-hydroxykynurenamine; 5-Hydroxy-N-formylkynurenine; 5-Hydroxykynurenine; 4-(2-Amino-5-hydroxyphenyl)-2,4-dioxobutanoate; Formylanthranilate; 5-(2'-Formylethyl)-4,6-dihydroxypicolinate; 5-(2'-Carboxyethyl)-4,6-dihydroxypicolinate; 5-(3'-Carboxy-3'-oxopropyl)-4,6-dihydroxypicolinate; Indoxyl; 5-Methoxytryptamine; 5-Methoxyindoleacetate; 6-Hydroxykynurenate; 8-Methoxykynurenate; 3-Methoxyanthranilate; 5-Hydroxyindoleacetylglycine; 3-Methyldioxyindole; 2-Formaminobenzoylacetate; Glucobrassicin; N-Methylserotonin; N-Methyltryptamine; Skatole; Picolinic acid; Indolylmethylthiohydroximate; Indolylmethyl-desulfoglucosinolate; S-(Indolylmethylthiohydroximoyl)-L-cysteine; N-Hydroxyl-tryptamine; (R)-(Indol-3-yl)lactate; 2-Oxoindole-3-acetate

## Modules complete in this genome
- Melatonin biosynthesis, animals, tryptophan => serotonin => melatonin (M00037)
- Tryptophan metabolism, tryptophan => kynurenine => 2-aminomuconate (M00038)

## Related pathways
- Glycolysis / Gluconeogenesis; Phenylalanine, tyrosine and tryptophan biosynthesis; Nicotinate and nicotinamide metabolism
